A KEGG organism pathway
Organism: Bradyrhizobium ontarionense (Prokaryotes > Bacteria > Alphaproteobacteria > Bradyrhizobium)
Genes are placed on KEGG's reference pathway by orthology. The organism may not use every step.
Only part of this genome's gene assignments is listed here.

[Reactions]
Methylphosphonate => alpha-D-Ribose 1-methylphosphonate 5-triphosphate. ATP + Methylphosphonate <=> alpha-D-Ribose 1-methylphosphonate 5-triphosphate + Adenine (R10185, EC 2.7.8.37). Catalysed by alpha-D-ribose 1-methylphosphonate 5-triphosphate synthase subunit PhnL: phnL (LQG66_34560); alpha-D-ribose 1-methylphosphonate 5-triphosphate synthase subunit PhnH: phnH (LQG66_34540); alpha-D-ribose 1-methylphosphonate 5-triphosphate synthase subunit PhnG: phnG (LQG66_34535).

Name of this pathway: Phosphonate and phosphinate metabolism - Bradyrhizobium ontarionense
KEGG pathway boy00440
Class: Metabolism > Metabolism of other amino acids
